# Hymenobacter sp. PAMC 26628

Carbohydrate-active enzymes of this genome, by CAZy family (locus or protein name [GenBank protein]).
Taxonomy ID: 1484118
Lineage: cellular organisms; Bacteria; Pseudomonadati; FCB group; Bacteroidota/Chlorobiota group; Bacteroidota; Cytophagia; Cytophagales; Hymenobacteraceae; Hymenobacter; unclassified Hymenobacter
Glycoside Hydrolases (GH) in 99 proteins; GlycosylTransferases (GT) in 83 proteins; Polysaccharide Lyases (PL) in 3 proteins; Carbohydrate Esterases (CE) in 9 proteins; Carbohydrate-Binding Modules (CBM) in 28 proteins

GH1 (4): AXW84_10865 [AMJ65874.1]; AXW84_11950 [AMJ68150.1]; AXW84_00780 [AMJ64129.1]; AXW84_00420 [AMJ64062.1]
GH2 (4): AXW84_10955 [AMJ65891.1]; AXW84_03875 [AMJ64660.1]; AXW84_13835 (fragment) [AMJ66391.1]; AXW84_06640 [AMJ65137.1]
GH3 (6): AXW84_08775 (fragment) [AMJ65513.1]; AXW84_06645 [AMJ65138.1]; AXW84_15110 [AMJ66606.1]; AXW84_08785 [AMJ68095.1]; AXW84_20300 [AMJ67499.1]; AXW84_01730 [AMJ67969.1]
GH5 (4): AXW84_14545 [AMJ66514.1]; AXW84_20265 [AMJ67494.1]; AXW84_13375 [AMJ66315.1]; AXW84_13455 [AMJ68178.1]
GH5+CBM6 (1): AXW84_02100 [AMJ64351.1]
GH5+CBM92 (1): AXW84_13080 [AMJ66265.1]
GH10 (1): AXW84_06770 (fragment) [AMJ65161.1]
GH13 (7): AXW84_16630 [AMJ66874.1]; AXW84_20690 [AMJ67563.1]; AXW84_20135 [AMJ67470.1]; AXW84_20125 [AMJ67468.1]; AXW84_20160 (fragment) [AMJ67475.1]; AXW84_20145 (fragment) [AMJ67472.1]; AXW84_15380 [AMJ66654.1]
GH13+CBM26+CBM26+CBM26 (1): AXW84_20140 [AMJ67471.1]
GH15 (1): AXW84_07240 [AMJ65242.1]
GH16 (1): AXW84_13070 [AMJ66264.1]
GH18 (1): AXW84_06665 [AMJ65142.1]
GH20 (2): AXW84_06630 [AMJ65135.1]; AXW84_15785 [AMJ66726.1]
GH23+CBM50+CBM50+CBM50 (2): AXW84_16730 [AMJ66894.1]; AXW84_18870 [AMJ67258.1]
GH25 (1): AXW84_21610 [AMJ67725.1]
GH26 (1): AXW84_13460 [AMJ68179.1]
GH27 (1): AXW84_10365 (fragment) [AMJ65786.1]
GH27+CBM51 (1): AXW84_10370 (fragment) [AMJ65787.1]
GH28 (4): AXW84_07115 (fragment) [AMJ65219.1]; AXW84_07120 (fragment) [AMJ65220.1]; AXW84_13485 [AMJ66331.1]; AXW84_07110 (fragment) [AMJ65218.1]
GH30 (4): AXW84_20235 (fragment) [AMJ67488.1]; AXW84_01680 [AMJ67967.1]; AXW84_13085 [AMJ66266.1]; AXW84_08780 [AMJ68094.1]
GH31 (1): AXW84_15275 [AMJ66634.1]
GH32 (1): AXW84_06715 [AMJ65150.1]
GH36 (2): AXW84_10380 [AMJ65789.1]; AXW84_13480 [AMJ66330.1]
GH37 (1): AXW84_07050 [AMJ65209.1]
GH39 (2): AXW84_06790 (fragment) [AMJ65164.1]; AXW84_06785 (fragment) [AMJ65163.1]
GH43 (8): AXW84_01845 (fragment) [AMJ64308.1]; AXW84_13415 [AMJ66321.1]; AXW84_13360 [AMJ68173.1]; AXW84_13440 [AMJ66325.1]; AXW84_13405 [AMJ68176.1]; AXW84_13380 [AMJ68175.1]; AXW84_13370 [AMJ68174.1]; AXW84_00940 [AMJ64157.1]
GH43+CBMnc (1): AXW84_13425 [AMJ68177.1]
GH51 (1): AXW84_10355 [AMJ65785.1]
GH65 (1): AXW84_06700 [AMJ65148.1]
GH78 (2): AXW84_01265 [AMJ67959.1]; AXW84_01260 [AMJ64213.1]
GH88 (1): AXW84_20320 [AMJ67503.1]
GH92 (4): AXW84_12150 [AMJ66098.1]; AXW84_12165 [AMJ68156.1]; AXW84_20355 [AMJ67509.1]; AXW84_06445 [AMJ65103.1]
GH93 (1): AXW84_13420 [AMJ66322.1]
GH97 (6): AXW84_12820 [AMJ66219.1]; AXW84_12115 (fragment) [AMJ66092.1]; AXW84_11090 [AMJ65915.1]; AXW84_20130 [AMJ67469.1]; AXW84_12120 (fragment) [AMJ66093.1]; AXW84_12125 (fragment) [AMJ66094.1]
GH105 (2): AXW84_07100 (fragment) [AMJ65216.1]; AXW84_07105 (fragment) [AMJ65217.1]
GH125 (1): AXW84_12170 [AMJ66101.1]
GH128+CBM32 (1): AXW84_13075 [AMJ68168.1]
GH130 (2): AXW84_01505 [AMJ67963.1]; AXW84_13470 [AMJ66328.1]
GH144 (2): AXW84_01745 [AMJ64292.1]; AXW84_01740 [AMJ67970.1]
GH147 (1): AXW84_10185 [AMJ65756.1]
GH158 (1): AXW84_13090 [AMJ66267.1]
GH171 (1): AXW84_13560 [AMJ66343.1]
GHnc (3): AXW84_07045 [AMJ65208.1]; AXW84_13325 [AMJ66309.1]; AXW84_15210 [AMJ66622.1]
GT1 (4): AXW84_04300 [AMJ64738.1]; AXW84_22350 (fragment) [AMJ67852.1]; AXW84_11955 [AMJ66065.1]; AXW84_22345 (fragment) [AMJ67851.1]
GT2 (26): AXW84_10820 [AMJ65866.1]; AXW84_07890 [AMJ68077.1]; AXW84_04480 (fragment) [AMJ64771.1]; AXW84_22510 [AMJ67881.1]; AXW84_04410 [AMJ64758.1]; AXW84_08470 [AMJ65458.1]; AXW84_18100 [AMJ68272.1]; AXW84_22565 [AMJ67891.1]; AXW84_04440 [AMJ64763.1]; AXW84_17275 [AMJ66986.1]; AXW84_14220 [AMJ66454.1]; AXW84_04465 (fragment) [AMJ64768.1]; AXW84_04470 [AMJ64769.1]; AXW84_14550 [AMJ66515.1]; AXW84_04695 [AMJ64810.1]; AXW84_06420 [AMJ65099.1]; AXW84_04495 [AMJ64774.1]; AXW84_05545 [AMJ64947.1]; AXW84_03180 [AMJ64534.1]; AXW84_04790 [AMJ64821.1]; AXW84_14885 [AMJ66569.1]; AXW84_01010 [AMJ64170.1]; AXW84_04720 [AMJ68022.1]; AXW84_14915 [AMJ66575.1]; AXW84_14615 [AMJ66526.1]; AXW84_04765 [AMJ64818.1]
GT3 (1): AXW84_14750 [AMJ66548.1]
GT4 (20): AXW84_18815 [AMJ67251.1]; AXW84_22810 [AMJ67931.1]; AXW84_10620 [AMJ65831.1]; AXW84_04485 [AMJ64772.1]; AXW84_22355 (fragment) [AMJ67853.1]; AXW84_22580 [AMJ67894.1]; AXW84_22550 [AMJ67889.1]; AXW84_22560 [AMJ67890.1]; AXW84_22795 [AMJ67928.1]; AXW84_02650 [AMJ64446.1]; AXW84_10720 (fragment) [AMJ68128.1]; AXW84_17660 (fragment) [AMJ68264.1]; AXW84_01915 [AMJ64318.1]; AXW84_10630 [AMJ65833.1]; AXW84_14910 [AMJ66574.1]; AXW84_04675 [AMJ64807.1]; AXW84_10625 [AMJ65832.1]; AXW84_22540 [AMJ67887.1]; AXW84_22335 [AMJ67849.1]; AXW84_22575 [AMJ67893.1]
GT4+CE4 (1): AXW84_03830 [AMJ64654.1]
GT5 (1): AXW84_21310 (fragment) [AMJ67670.1]
GT8 (1): AXW84_04460 [AMJ64767.1]
GT9 (6): AXW84_14905 [AMJ66573.1]; AXW84_16615 [AMJ66871.1]; AXW84_09040 [AMJ65561.1]; AXW84_17015 [AMJ66939.1]; AXW84_18095 [AMJ67125.1]; AXW84_16690 [AMJ66886.1]
GT19 (1): AXW84_15000 [AMJ66585.1]
GT20 (1): AXW84_07255 [AMJ65245.1]
GT26 (2): AXW84_22595 [AMJ67897.1]; AXW84_22330 (fragment) [AMJ67848.1]
GT28 (1): AXW84_06315 [AMJ65084.1]
GT30 (1): AXW84_08550 [AMJ65471.1]
GT32 (1): AXW84_14380 [AMJ68199.1]
GT35 (1): AXW84_21405 [AMJ67687.1]
GT51 (5): AXW84_03805 [AMJ64650.1]; AXW84_08410 [AMJ65448.1]; AXW84_16520 [AMJ68241.1]; AXW84_19425 [AMJ68303.1]; AXW84_14890 [AMJ66570.1]
GT119 (2): AXW84_02900 [AMJ64488.1]; AXW84_06310 [AMJ65083.1]
GT121 (1): AXW84_17020 [AMJ66940.1]
GTnc (7): AXW84_04510 [AMJ64777.1]; AXW84_22340 [AMJ67850.1]; AXW84_04490 [AMJ64773.1]; AXW84_10760 [AMJ65857.1]; AXW84_08265 [AMJ65419.1]; AXW84_13240 [AMJ66295.1]; AXW84_04040 [AMJ64691.1]
PL10 (1): AXW84_07090 (fragment) [AMJ65214.1]
PL35 (1): AXW84_20290 [AMJ67497.1]
PLnc (1): AXW84_20335 [AMJ67505.1]
CE4 (1): AXW84_14555 [AMJ68203.1]
CE9 (1): AXW84_12930 [AMJ66239.1]
CE11 (1): AXW84_08750 [AMJ65509.1]
CE12 (1): AXW84_07130 [AMJ65222.1]
CE14 (2): AXW84_09470 [AMJ65634.1]; AXW84_09455 (fragment) [AMJ65631.1]
CE20 (1): AXW84_13445 [AMJ66326.1]
CEnc (1): AXW84_04175 [AMJ64716.1]
CBM3+CBM3 (1): AXW84_05880 [AMJ65005.1]
CBM13 (1): AXW84_05800 [AMJ64991.1]
CBM20+CBM20+GH77 (1): AXW84_00615 [AMJ64097.1]
CBM35 (1): AXW84_06805 [AMJ68059.1]
CBM35+GH26 (1): AXW84_13435 (fragment) [AMJ66324.1]
CBM48+GH13 (2): AXW84_15350 [AMJ66649.1]; AXW84_14720 [AMJ68206.1]
CBM50 (2): AXW84_09475 [AMJ68106.1]; AXW84_18725 [AMJ68282.1]
CBM50+CBM50 (1): AXW84_12575 [AMJ66175.1]
CBM57+CBM57 (2): AXW84_16725 [AMJ66893.1]; AXW84_16720 [AMJ66892.1]
CBM57+CBM57+CBM57 (1): AXW84_00415 [AMJ64061.1]
CBM61 (1): AXW84_10190 (fragment) [AMJ65757.1]
CBM61+CBM61 (1): AXW84_00330 [AMJ64047.1]
CBM61+CBM61+CBM61 (1): AXW84_22590 [AMJ67896.1]
CBM98+CBM48+GH13 (1): AXW84_10225 [AMJ65762.1]
CBM103 (1): AXW84_13065 [AMJ66263.1]
CBM108 (1): AXW84_12380 [AMJ66138.1]